Organism: Sulfuricella denitrificans skB26. Proteins placed by automatic annotation (unreviewed entries).

Sub-pathway: acetyl-CoA from acetate
Step 1 of 2: acetate kinase (EC 2.7.2.1). Genes: ackA (SCD_n00705, S6B1H4)
  acetate + ATP = acetyl phosphate + ADP [RHEA:11352]

Pathway: acetyl-CoA biosynthesis (metabolic intermediate biosynthesis) in Sulfuricella denitrificans skB26.
